Organism: Bos taurus

Inferred computationally, by protein orthology, from the curated human pathway; names of forms and residue numbers follow that pathway's proteins.

Steps:

Reaction 1: Closure of gap junction
Inputs: c-src-associated Cx43 junctional channel
Outputs: c-src-associated Cx43 junctional channel
Location: plasma membrane
Where:
  c-src-associated Cx43 junctional channel = complex of 2 c-src associated cx43 hemi-channel
  c-src associated cx43 hemi-channel = complex of 6 phospho-GJA1, 6 SRC-1
  phospho-GJA1: with O4'-phospho-L-tyrosine at 265
PMID: 12907686

Members (2): GJA1, SRC

Pathway: Regulation of gap junction activity
Reactome R-BTA-191650

Parent pathway: Gap junction trafficking and regulation

PMID: 14638725, 12807735, 10085299, 15492000, 11124251